Basal transcription factors - Paenibacillus cellulosilyticus
KEGG pathway pcel03022
Organism: Paenibacillus cellulosilyticus (Prokaryotes > Bacteria > Bacilli > Paenibacillus)
Projected from a reference pathway through KEGG orthologs, so not all of it need apply to this organism.
Class: Genetic Information Processing > Transcription

## Genes
- HUB94_00685: helicase-associated domain-containing protein [K10843; EC 5.6.2.4]
- HUB94_22300: ATP-dependent DNA helicase [K10844; EC 5.6.2.3]
